Lipoprotein biosynthesis (signal peptide cleavage) in Mesorhizobium amorphae CCNWGS0123

Class: Protein modification. Proteins placed by automatic annotation (unreviewed entries).

Other members. Genes: lspA (MEA186_04821, G6Y4V5)
